Organism: Arcicella rosea. Proteins placed by automatic annotation (unreviewed entries).

Sub-pathway: UDP from UMP (UMPK route)
Step 1 of 1: UMP kinase (EC 2.7.4.22). Genes: pyrH (HNP25_003023, A0A841EVM9)
  UMP + ATP = UDP + ADP [RHEA:24400]

Sub-pathway: CTP from UDP
Step 2 of 2: CTP synthase (glutamine hydrolyzing) (EC 6.3.4.2). Genes: pyrG (HNP25_001115, A0A841EN59)
  UTP + L-glutamine + ATP + H2O = CTP + L-glutamate + ADP + phosphate + 2 H(+) [RHEA:26426]
  UTP + NH4(+) + ATP = CTP + ADP + phosphate + 2 H(+) [RHEA:16597]
  L-glutamine + H2O = L-glutamate + NH4(+) [RHEA:15889]

Pathway: CTP biosynthesis via de novo pathway (pyrimidine metabolism) in Arcicella rosea.
